UDP-N-acetyl-alpha-D-glucosamine biosynthesis in Youngiibacter fragilis 232.1

Class: Nucleotide-sugar biosynthesis. Proteins placed by automatic annotation (unreviewed entries).

Sub-pathway: UDP-N-acetyl-alpha-D-glucosamine from N-acetyl-alpha-D-glucosamine 1-phosphate
Step 1 of 1: UDP-N-acetylglucosamine diphosphorylase (EC 2.7.7.23); glucosamine-1-phosphate N-acetyltransferase (EC 2.3.1.157). Genes: glmU (T472_0209925, V7I6G0)
  N-acetyl-alpha-D-glucosamine 1-phosphate + UTP + H(+) = UDP-N-acetyl-alpha-D-glucosamine + diphosphate [RHEA:13509]
  alpha-D-glucosamine 1-phosphate + acetyl-CoA = N-acetyl-alpha-D-glucosamine 1-phosphate + CoA + H(+) [RHEA:13725]
